UDP-N-acetyl-alpha-D-glucosamine biosynthesis in Massilia cellulosiltytica

Class: Nucleotide-sugar biosynthesis. Proteins placed by automatic annotation (unreviewed entries).

Sub-pathway: UDP-N-acetyl-alpha-D-glucosamine from N-acetyl-alpha-D-glucosamine 1-phosphate
Step 1 of 1: UDP-N-acetylglucosamine diphosphorylase (EC 2.7.7.23); glucosamine-1-phosphate N-acetyltransferase (EC 2.3.1.157). Genes: glmU (GPY61_03655, A0A7X3FW00)
  N-acetyl-alpha-D-glucosamine 1-phosphate + UTP + H(+) = UDP-N-acetyl-alpha-D-glucosamine + diphosphate [RHEA:13509]
  alpha-D-glucosamine 1-phosphate + acetyl-CoA = N-acetyl-alpha-D-glucosamine 1-phosphate + CoA + H(+) [RHEA:13725]
